Melanoma - Neophocaena asiaeorientalis asiaeorientalis (Yangtze finless porpoise)
KEGG pathway nasi05218
Organism: Neophocaena asiaeorientalis asiaeorientalis (Yangtze finless porpoise) (Eukaryotes > Animals > Mammals > Artiodactyla)
Derived from the reference map by orthology, which does not show that the pathway is active here.
Class: Human Diseases > Cancer: specific types

Interactions and regulation (reference wiring, genes placed by orthology):
BRAF activates MAP2K1/MAP2K2 by phosphorylation.
MAP2K1/MAP2K2 activates MAPK3/MAPK1 by phosphorylation.
MAPK3/MAPK1 induces expression of CCND1 and CDK4.
EGF group (EGF, FGF1, FGF2, FGF6, FGF8, FGF22, FGF10, FGF17, FGF7, FGF4, FGF18, FGF5, FGF9, FGF20, FGF19, FGF21, FGF23, PDGFA, PDGFB, PDGFC, PDGFD, IGF1, HGF) activates EGFR group (EGFR, FGFR1, PDGFRA, IGF1R, PDGFRB, MET).
EGFR group activates HRAS/KRAS/NRAS.
HRAS/KRAS/NRAS activates BRAF/RAF1/ARAF and PIK3CD group (PIK3CD, PIK3CB, PIK3CA, PIK3R3, PIK3R1, PIK3R2).
PIK3CD group activates AKT3/AKT1/AKT2 via Phosphatidylinositol-3,4,5-trisphosphate.
AKT3/AKT1/AKT2 inhibits BAD.
BRAF/RAF1/ARAF activates MAP2K1/MAP2K2 by phosphorylation.
PTEN has lost its interaction with Phosphatidylinositol-3,4,5-trisphosphate.
112415059 [CDKN2A] has lost its interaction with MDM2.
MDM2 inhibits TP53.
TP53 induces expression of CDKN1A.
CDKN1A inhibits the complex of CDK4/CDK6 + CCND1.
The complex of CDK4/CDK6 + CCND1 phosphorylates RB1.
NRAS activates BRAF/RAF1/ARAF and PIK3CD group.
112415059 [CDKN2A] has lost its interaction with the complex of CDK4/CDK6 + CCND1.
TP53 has lost its interaction with CDKN1A, GADD45G/GADD45A/GADD45B, BAX, BAK1, DDB2 and POLK.
E2F1/E2F2/E2F3 dissociates from RB1.

Genes:
PIK3CD (112402798): phosphatidylinositol 4,5-bisphosphate 3-kinase catalytic subunit delta isoform isoform X1 [K00922; EC 2.7.1.153]
PIK3CB (112403325): phosphatidylinositol 4,5-bisphosphate 3-kinase catalytic subunit beta isoform [K00922; EC 2.7.1.153]
PIK3CA (112406349): LOW QUALITY PROTEIN: phosphatidylinositol 4,5-bisphosphate 3-kinase catalytic subunit alpha isoform [K00922; EC 2.7.1.153]
PTEN (112399575): phosphatidylinositol 3,4,5-trisphosphate 3-phosphatase and dual-specificity protein phosphatase PTEN [K01110; EC 3.1.3.16, 3.1.3.48, 3.1.3.67]
CDK4 (112394295): cyclin-dependent kinase 4 isoform X1 [K02089; EC 2.7.11.22]
CDK6 (112414528): cyclin-dependent kinase 6 [K02091; EC 2.7.11.22]
BAD (112402326): bcl2-associated agonist of cell death [K02158]
BAX (112415661): apoptosis regulator BAX [K02159]
PIK3R3 (112400438): phosphatidylinositol 3-kinase regulatory subunit gamma [K02649]
PIK3R1 (112404930): phosphatidylinositol 3-kinase regulatory subunit alpha isoform X1 [K02649]
PIK3R2 (112414874): phosphatidylinositol 3-kinase regulatory subunit beta [K02649]
HRAS (112402519): GTPase HRas isoform X1 [K02833]
POLK (112391413): DNA polymerase kappa [K03511; EC 2.7.7.7]
EGF (112397683): pro-epidermal growth factor isoform X1 [K04357]
FGF6 (112391905): fibroblast growth factor 6 [K04358]
FGF8 (112393035): fibroblast growth factor 8 isoform X1 [K04358]
FGF22 (112396316): LOW QUALITY PROTEIN: fibroblast growth factor 22 [K04358]
FGF10 (112396572): fibroblast growth factor 10 [K04358]
FGF17 (112401472): fibroblast growth factor 17 [K04358]
FGF7 (112402142): fibroblast growth factor 7 [K04358]
FGF4 (112402396): fibroblast growth factor 4 [K04358]
FGF18 (112405089): fibroblast growth factor 18 [K04358]
FGF5 (112405643): fibroblast growth factor 5 [K04358]
FGF9 (112405664): fibroblast growth factor 9 isoform X1 [K04358]
FGF20 (112409712): fibroblast growth factor 20 [K04358]
PDGFA (112412068): platelet-derived growth factor subunit A isoform X1 [K04359]
EGFR (112412693): epidermal growth factor receptor isoform X1 [K04361; EC 2.7.10.1]
FGFR1 (112413123): fibroblast growth factor receptor 1 [K04362; EC 2.7.10.1]
PDGFRA (112400744): platelet-derived growth factor receptor alpha [K04363; EC 2.7.10.1]
BRAF (112398096): serine/threonine-protein kinase B-raf isoform X1 [K04365; EC 2.7.11.1]
RAF1 (112407243): RAF proto-oncogene serine/threonine-protein kinase isoform X1 [K04366; EC 2.7.11.1]
MAP2K1 (112393112): dual specificity mitogen-activated protein kinase kinase 1 [K04368; EC 2.7.12.2]
MAP2K2 (112400165): dual specificity mitogen-activated protein kinase kinase 2 [K04369; EC 2.7.12.2]
MAPK3 (112399342): mitogen-activated protein kinase 3 [K04371; EC 2.7.11.24]
MAPK1 (112412232): mitogen-activated protein kinase 1 [K04371; EC 2.7.11.24]
GADD45G (112390848): growth arrest and DNA damage-inducible protein GADD45 gamma [K04402]
GADD45A (112392793): growth arrest and DNA damage-inducible protein GADD45 alpha [K04402]
GADD45B (112396403): growth arrest and DNA damage-inducible protein GADD45 beta [K04402]
TP53 (112401891): cellular tumor antigen p53 [K04451]
AKT3 (112405757): RAC-gamma serine/threonine-protein kinase isoform X1 [K04456; EC 2.7.11.1]
AKT1 (112408453): RAC-alpha serine/threonine-protein kinase [K04456; EC 2.7.11.1]
AKT2 (112415459): RAC-beta serine/threonine-protein kinase [K04456; EC 2.7.11.1]
CCND1 (112402178): G1/S-specific cyclin-D1 [K04503]
IGF1R (112390977): insulin-like growth factor 1 receptor isoform X1 [K05087; EC 2.7.10.1]
PDGFRB (112391109): platelet-derived growth factor receptor beta isoform X1 [K05089; EC 2.7.10.1]
MET (112408223): hepatocyte growth factor receptor isoform X1 [K05099; EC 2.7.10.1]
PDGFC (112400383): platelet-derived growth factor C isoform X1 [K05450]
PDGFD (112415757): platelet-derived growth factor D isoform X1 [K05450]
IGF1 (112391070): insulin-like growth factor I isoform X1 [K05459]
HGF (112404733): hepatocyte growth factor isoform X1 [K05460]
CDH1 (112392355): cadherin-1 [K05689]
RB1 (112406557): retinoblastoma-associated protein [K06618]
E2F3 (112396632): transcription factor E2F3 [K06620]
112415059: cyclin-dependent kinase inhibitor 2A-like [K06621]
CDKN1A (112414074): cyclin-dependent kinase inhibitor 1 [K06625]
MDM2 (112394100): E3 ubiquitin-protein ligase Mdm2 isoform X1 [K06643; EC 2.3.2.27]
KRAS (112391643): GTPase KRas isoform X1 [K07827]
NRAS (112413065): GTPase NRas [K07828]
ARAF (112402589): serine/threonine-protein kinase A-Raf isoform X1 [K08845; EC 2.7.11.1]
E2F2 (112414298): transcription factor E2F2 isoform X1 [K09389]
MITF (112400997): microphthalmia-associated transcription factor isoform X1 [K09455]
DDB2 (112402084): DNA damage-binding protein 2 isoform X1 [K10140]
BAK1 (112414038): bcl-2 homologous antagonist/killer isoform X1 [K14021]
PDGFB (112410849): platelet-derived growth factor subunit B [K17386]
E2F1 (112398484): transcription factor E2F1 [K17454]
FGF1 (112404439): fibroblast growth factor 1 isoform X1 [K18496]
FGF2 (112399728): LOW QUALITY PROTEIN: fibroblast growth factor 2 [K18497]
FGF23 (112391690): fibroblast growth factor 23 [K22428]
FGF21 (112415337): fibroblast growth factor 21 [K22429]
FGF19 (112402399): fibroblast growth factor 19 [K22603]
